Valine, leucine and isoleucine degradation - Planctellipticum variicoloris
KEGG pathway pvar00280
Organism: Planctellipticum variicoloris (Prokaryotes > Bacteria > Planctomycetota > Planctellipticum)
Genes are placed on KEGG's reference pathway by orthology. The organism may not use every step.
Class: Metabolism > Amino acid metabolism

[Reactions]
- L-Leucine <=> 4-Methyl-2-oxopentanoate. L-Leucine + 2-Oxoglutarate <=> 4-Methyl-2-oxopentanoate + L-Glutamate (R01090, EC 2.6.1.42). Catalysed by branched-chain amino acid aminotransferase: SH412_001769, ilvE (SH412_003619), SH412_004089.
- 4-Methyl-2-oxopentanoate + Thiamin diphosphate => 3-Methyl-1-hydroxybutyl-ThPP. 4-Methyl-2-oxopentanoate + Thiamin diphosphate <=> 3-Methyl-1-hydroxybutyl-ThPP + CO2 (R07601, EC 1.2.4.4). Catalysed by 2-oxoisovalerate dehydrogenase E1 component: SH412_005079.
- 3-Methyl-1-hydroxybutyl-ThPP + Enzyme N6-(lipoyl)lysine <=> [Dihydrolipoyllysine-residue (2-methylpropanoyl)transferase] S-(3-methylbutanoyl)dihydrolipoyllysine + Thiamin diphosphate (R07602, EC 1.2.4.4). Catalysed by 2-oxoisovalerate dehydrogenase E1 component: SH412_005079.
- Enzyme N6-(dihydrolipoyl)lysine => Enzyme N6-(lipoyl)lysine. Enzyme N6-(dihydrolipoyl)lysine + NAD+ <=> Enzyme N6-(lipoyl)lysine + NADH + H+ (R07618, EC 1.8.1.4). Catalysed by dihydrolipoyl dehydrogenase: lpdA (SH412_001094), lpdA (SH412_001929).
- 3-Methyl-2-oxobutanoic acid + Thiamin diphosphate => 2-Methyl-1-hydroxypropyl-ThPP. 3-Methyl-2-oxobutanoic acid + Thiamin diphosphate <=> 2-Methyl-1-hydroxypropyl-ThPP + CO2 (R07599, EC 1.2.4.4). Catalysed by 2-oxoisovalerate dehydrogenase E1 component: SH412_005079.
- 2-Methyl-1-hydroxypropyl-ThPP + Enzyme N6-(lipoyl)lysine <=> [Dihydrolipoyllysine-residue (2-methylpropanoyl)transferase] S-(2-methylpropanoyl)dihydrolipoyllysine + Thiamin diphosphate (R07600, EC 1.2.4.4). Catalysed by 2-oxoisovalerate dehydrogenase E1 component: SH412_005079.
- (S)-3-Methyl-2-oxopentanoic acid + Thiamin diphosphate => 2-Methyl-1-hydroxybutyl-ThPP. (S)-3-Methyl-2-oxopentanoic acid + Thiamin diphosphate <=> 2-Methyl-1-hydroxybutyl-ThPP + CO2 (R07603, EC 1.2.4.4). Catalysed by 2-oxoisovalerate dehydrogenase E1 component: SH412_005079.
- Enzyme N6-(lipoyl)lysine + 2-Methyl-1-hydroxybutyl-ThPP => [Dihydrolipoyllysine-residue (2-methylpropanoyl)transferase] S-(2-methylbutanoyl)dihydrolipoyllysine + Thiamin diphosphate. 2-Methyl-1-hydroxybutyl-ThPP + Enzyme N6-(lipoyl)lysine <=> [Dihydrolipoyllysine-residue (2-methylpropanoyl)transferase] S-(2-methylbutanoyl)dihydrolipoyllysine + Thiamin diphosphate (R07604, EC 1.2.4.4). Catalysed by 2-oxoisovalerate dehydrogenase E1 component: SH412_005079.
- Acetyl-CoA <=> Acetoacetyl-CoA. 2 Acetyl-CoA <=> CoA + Acetoacetyl-CoA (R00238, EC 2.3.1.9). Catalysed by acetyl-CoA C-acetyltransferase: SH412_005387.
- (S)-3-Hydroxyisobutyrate <=> (S)-Methylmalonate semialdehyde. (S)-3-Hydroxyisobutyrate + NAD+ <=> (S)-Methylmalonate semialdehyde + NADH + H+ (R05066, EC 1.1.1.31). Catalysed by 3-hydroxyisobutyrate dehydrogenase: SH412_005449.
- (S)-Methylmalonate semialdehyde => Methylmalonate. (S)-Methylmalonate semialdehyde + NAD+ + H2O <=> Methylmalonate + NADH + H+ (R03869, EC 1.2.1.3). Catalysed by aldehyde dehydrogenase (NAD+): SH412_004133, SH412_004626.
- L-Valine <=> 3-Methyl-2-oxobutanoic acid. L-Valine + 2-Oxoglutarate <=> 3-Methyl-2-oxobutanoic acid + L-Glutamate (R01214, EC 2.6.1.42). Catalysed by branched-chain amino acid aminotransferase: SH412_001769, ilvE, SH412_004089.
- L-Isoleucine <=> (S)-3-Methyl-2-oxopentanoic acid. L-Isoleucine + 2-Oxoglutarate <=> (S)-3-Methyl-2-oxopentanoic acid + L-Glutamate (R02199, EC 2.6.1.42). Catalysed by branched-chain amino acid aminotransferase: SH412_001769, ilvE, SH412_004089.
